Clusters of the STRING functional association network
Organism: Actinomadura madurae

Putative transposase DNA-binding domain: SFN18277.1 (Helix-turn-helix domain-containing protein); SFN18298.1 (Transposase, IS605 OrfB family, central region); SFN25849.1 (Transposase); SFO91357.1 (Transposase, IS605 OrfB family, central region); SFP86978.1 (Transposase)
Helix-turn-helix domain, and Transposase IS605, OrfB, C-terminal: SFN78129.1 (Transposase, IS605 OrfB family, central region); SFO43025.1 (Transposase IS200 like); SFO74140.1 (Transposase); SFP16548.1 (Transposase, IS605 OrfB family, central region); SFP91971.1 (Helix-turn-helix domain-containing protein)
Mixed, incl. Armadillo-like helical, and HesB-like domain superfamily: SFN18572.1 (Iron-sulfur cluster assembly accessory protein); SFN21366.1 (Hypothetical protein); SFN21387.1 (Hypothetical protein); SFN21410.1 (CHAT domain-containing protein); SFN51514.1 (Hypothetical protein); SFN61922.1 (HEAT repeat-containing protein); SFO79441.1 (tRNA (adenine-58-N(1)-) methyltransferase); SFO79670.1 (Hypothetical protein); SFO79689.1 (Haloacid dehalogenase superfamily, subfamily IA, variant 3 with third ); SFO79706.1 (Nucleotide-binding universal stress protein, UspA family); SFO92666.1 (Fe-S cluster assembly iron-binding protein IscA); SFP09675.1 (Metal-dependent hydrolase, endonuclease/exonuclease/phosphatase family); SFP09746.1 (Hypothetical protein); SFP25003.1 (HEAT repeat-containing protein); SFP49261.1 (HEAT repeat-containing protein); SFP49293.1 (Glycosyl hydrolase family 67 C-terminus); SFQ07276.1 (Methylase of polypeptide chain release factors); SFQ18406.1 (Hypothetical protein); SFQ18431.1 (Protein of unknown function); SFQ38272.1 (DNA-binding transcriptional regulator of sugar metabolism, DeoR/GlpR f); nhaA-2 (Na+/H+ antiporter NhaA); SFQ38311.1 (Hypothetical protein); SFQ38346.1 (Hypothetical protein); SFQ38366.1 (Transcriptional regulator GlxA family, contains an amidase domain and ); SFQ38384.1 (Phosphatidylserine/phosphatidylglycerophosphate/ cardiolipin synthase)
Mixed, incl. Armadillo-like helical, and HesB-like domain superfamily: SFN18572.1 (Iron-sulfur cluster assembly accessory protein); SFN21366.1 (Hypothetical protein); SFN21387.1 (Hypothetical protein); SFN21410.1 (CHAT domain-containing protein); SFN51514.1 (Hypothetical protein); SFN61922.1 (HEAT repeat-containing protein); SFO79441.1 (tRNA (adenine-58-N(1)-) methyltransferase); SFO79670.1 (Hypothetical protein); SFO79689.1 (Haloacid dehalogenase superfamily, subfamily IA, variant 3 with third ); SFO79706.1 (Nucleotide-binding universal stress protein, UspA family); SFO92666.1 (Fe-S cluster assembly iron-binding protein IscA); SFP25003.1 (HEAT repeat-containing protein); SFP49261.1 (HEAT repeat-containing protein); SFP49293.1 (Glycosyl hydrolase family 67 C-terminus); SFQ38272.1 (DNA-binding transcriptional regulator of sugar metabolism, DeoR/GlpR f); nhaA-2 (Na+/H+ antiporter NhaA); SFQ38311.1 (Hypothetical protein)
Mixed, incl. Armadillo-like helical, and HesB-like domain superfamily: SFN18572.1 (Iron-sulfur cluster assembly accessory protein); SFN51514.1 (Hypothetical protein); SFN61922.1 (HEAT repeat-containing protein); SFO79441.1 (tRNA (adenine-58-N(1)-) methyltransferase); SFO79670.1 (Hypothetical protein); SFO79689.1 (Haloacid dehalogenase superfamily, subfamily IA, variant 3 with third ); SFO79706.1 (Nucleotide-binding universal stress protein, UspA family); SFO92666.1 (Fe-S cluster assembly iron-binding protein IscA); SFP25003.1 (HEAT repeat-containing protein); SFP49261.1 (HEAT repeat-containing protein); SFP49293.1 (Glycosyl hydrolase family 67 C-terminus)
HEAT repeats, and HesB-like domain superfamily: SFN18572.1 (Iron-sulfur cluster assembly accessory protein); SFN51514.1 (Hypothetical protein); SFN61922.1 (HEAT repeat-containing protein); SFO92666.1 (Fe-S cluster assembly iron-binding protein IscA); SFP25003.1 (HEAT repeat-containing protein)
Mixed, incl. Protein of unknown function DUF6338, and Peptidyl-lysine modification to peptidyl-hypusine: SFN21366.1 (Hypothetical protein); SFN21387.1 (Hypothetical protein); SFN21410.1 (CHAT domain-containing protein); SFQ38272.1 (DNA-binding transcriptional regulator of sugar metabolism, DeoR/GlpR f); nhaA-2 (Na+/H+ antiporter NhaA); SFQ38311.1 (Hypothetical protein)
Mixed, incl. Phospholipase D. Active site motifs., and L-ascorbic acid binding: SFP09675.1 (Metal-dependent hydrolase, endonuclease/exonuclease/phosphatase family); SFP09746.1 (Hypothetical protein); SFQ38346.1 (Hypothetical protein); SFQ38366.1 (Transcriptional regulator GlxA family, contains an amidase domain and ); SFQ38384.1 (Phosphatidylserine/phosphatidylglycerophosphate/ cardiolipin synthase)
Mostly uncharacterized, incl. Protein of unknown function DUF58, and ATPase, AAA-3: SFN04470.1 (Hypothetical protein); SFN22632.1 (Transglutaminase-like superfamily protein); SFN22650.1 (Uncharacterized conserved protein, DUF58 family, contains vWF domain); SFN22667.1 (MoxR-like ATPase); SFN04447.1 (DNA-binding transcriptional regulator, HxlR family); SFN57569.1 (DNA-binding transcriptional regulator, AcrR family); SFN57594.1 (4-hydroxyphenylpyruvate dioxygenase); SFN57625.1 (Signal transduction histidine kinase); SFN57653.1 (DNA-binding response regulator, OmpR family, contains REC and winged-h); SFN57682.1 (Trypsin-like peptidase domain-containing protein); SFN57714.1 (Ca-activated chloride channel family protein); SFN57741.1 (Protein of unknown function DUF58); SFN57772.1 (MoxR-like ATPase); SFN57800.1 (Hypothetical protein); SFN58953.1 (MoxR-like ATPase); SFN58982.1 (Uncharacterized conserved protein, DUF58 family, contains vWF domain); SFN59017.1 (Transglutaminase-like superfamily protein); SFN63069.1 (Hypothetical protein); SFN63098.1 (Hypothetical protein); SFN63325.1 (Hypothetical protein); SFN63357.1 (Hypothetical protein); SFN63389.1 (Hypothetical protein); SFO09542.1 (Syndecan 1/collagen, type V/XI/XXIV/XXVII, alpha); SFO49490.1 (Hypothetical protein); SFO49507.1 (acyl-CoA thioesterase-2); SFO57722.1 (acyl-CoA thioesterase-2); SFO57742.1 (Hypothetical protein); SFO53723.1 (Hypothetical protein); SFO67544.1 (Hypothetical protein); SFO67573.1 (Hypothetical protein); SFO67585.1 (acyl-CoA thioesterase-2); SFO77240.1 (Hypothetical protein); SFO77429.1 (Uncharacterized conserved protein, DUF885 familyt); SFO77450.1 (Threonine/homoserine/homoserine lactone efflux protein); SFO77496.1 (MoxR-like ATPase); SFO77518.1 (Protein of unknown function DUF58); SFO77542.1 (Ca-activated chloride channel family protein); SFO89271.1 (PS-10 peptidase S37); SFP07077.1 (Glyoxalase/Bleomycin resistance protein/Dioxygenase superfamily protei); SFP02408.1 (Suppressor of fused protein (SUFU)); SFP22092.1 (acyl-CoA thioesterase II); SFP45240.1 (Hypothetical protein); SFP43848.1 (Threonine/homoserine/homoserine lactone efflux protein); SFP43900.1 (Hypothetical protein); SFP43926.1 (Hypothetical protein); SFP43956.1 (Hypothetical protein); SFP86597.1 (AAA domain (dynein-related subfamily)); SFP86624.1 (Predicted metal-dependent peptidase); SFP92246.1 (Hypothetical protein); SFP92273.1 (Hypothetical protein); SFQ41043.1 (Hypothetical protein); SFQ41065.1 (Hypothetical protein); SFQ41089.1 (MoxR-like ATPase); SFQ41109.1 (Uncharacterized conserved protein, DUF58 family, contains vWF domain); SFQ41134.1 (Transglutaminase-like superfamily protein); SFQ41154.1 (Hypothetical protein); SFQ41178.1 (Hypothetical protein); SFQ41200.1 (Hypothetical protein)
Mixed, incl. Nitroreductase, and MmyB-like transcription regulator ligand binding: SFN60664.1 (Hypothetical protein); SFN60696.1 (NADP-dependent 3-hydroxy acid dehydrogenase YdfG); SFN60727.1 (Helix-turn-helix domain-containing protein); SFP74669.1 (NADP-dependent 3-hydroxy acid dehydrogenase YdfG); SFQ28010.1 (3-hydroxypropanoate dehydrogenase)
Mixed, incl. Protein of unknown function DUF58, and ATPase, AAA-3: SFN22632.1 (Transglutaminase-like superfamily protein); SFN22650.1 (Uncharacterized conserved protein, DUF58 family, contains vWF domain); SFN22667.1 (MoxR-like ATPase); SFN57569.1 (DNA-binding transcriptional regulator, AcrR family); SFN57594.1 (4-hydroxyphenylpyruvate dioxygenase); SFN57625.1 (Signal transduction histidine kinase); SFN57653.1 (DNA-binding response regulator, OmpR family, contains REC and winged-h); SFN57682.1 (Trypsin-like peptidase domain-containing protein); SFN57714.1 (Ca-activated chloride channel family protein); SFN57741.1 (Protein of unknown function DUF58); SFN57772.1 (MoxR-like ATPase); SFN57800.1 (Hypothetical protein); SFN58953.1 (MoxR-like ATPase); SFN58982.1 (Uncharacterized conserved protein, DUF58 family, contains vWF domain); SFN59017.1 (Transglutaminase-like superfamily protein); SFO77429.1 (Uncharacterized conserved protein, DUF885 familyt); SFO77450.1 (Threonine/homoserine/homoserine lactone efflux protein); SFO77496.1 (MoxR-like ATPase); SFO77518.1 (Protein of unknown function DUF58); SFO77542.1 (Ca-activated chloride channel family protein); SFO89271.1 (PS-10 peptidase S37); SFP86597.1 (AAA domain (dynein-related subfamily)); SFP86624.1 (Predicted metal-dependent peptidase); SFP92246.1 (Hypothetical protein); SFP92273.1 (Hypothetical protein); SFQ41043.1 (Hypothetical protein); SFQ41065.1 (Hypothetical protein); SFQ41089.1 (MoxR-like ATPase); SFQ41109.1 (Uncharacterized conserved protein, DUF58 family, contains vWF domain); SFQ41134.1 (Transglutaminase-like superfamily protein); SFQ41154.1 (Hypothetical protein); SFQ41178.1 (Hypothetical protein); SFQ41200.1 (Hypothetical protein)
Mixed, incl. Protein of unknown function DUF58, and ATPase, AAA-3: SFN22632.1 (Transglutaminase-like superfamily protein); SFN22650.1 (Uncharacterized conserved protein, DUF58 family, contains vWF domain); SFN22667.1 (MoxR-like ATPase); SFN57569.1 (DNA-binding transcriptional regulator, AcrR family); SFN57594.1 (4-hydroxyphenylpyruvate dioxygenase); SFN57625.1 (Signal transduction histidine kinase); SFN57653.1 (DNA-binding response regulator, OmpR family, contains REC and winged-h); SFN57682.1 (Trypsin-like peptidase domain-containing protein); SFN57714.1 (Ca-activated chloride channel family protein); SFN57741.1 (Protein of unknown function DUF58); SFN57772.1 (MoxR-like ATPase); SFN57800.1 (Hypothetical protein); SFN58953.1 (MoxR-like ATPase); SFN58982.1 (Uncharacterized conserved protein, DUF58 family, contains vWF domain); SFN59017.1 (Transglutaminase-like superfamily protein); SFO77429.1 (Uncharacterized conserved protein, DUF885 familyt); SFO77450.1 (Threonine/homoserine/homoserine lactone efflux protein); SFO77496.1 (MoxR-like ATPase); SFO77518.1 (Protein of unknown function DUF58); SFO77542.1 (Ca-activated chloride channel family protein); SFQ41043.1 (Hypothetical protein); SFQ41065.1 (Hypothetical protein); SFQ41089.1 (MoxR-like ATPase); SFQ41109.1 (Uncharacterized conserved protein, DUF58 family, contains vWF domain); SFQ41134.1 (Transglutaminase-like superfamily protein); SFQ41154.1 (Hypothetical protein); SFQ41178.1 (Hypothetical protein); SFQ41200.1 (Hypothetical protein)
Mixed, incl. Aerotolerance regulator N-terminal, and Protein of unknown function DUF58: SFN57569.1 (DNA-binding transcriptional regulator, AcrR family); SFN57594.1 (4-hydroxyphenylpyruvate dioxygenase); SFN57625.1 (Signal transduction histidine kinase); SFN57653.1 (DNA-binding response regulator, OmpR family, contains REC and winged-h); SFN57682.1 (Trypsin-like peptidase domain-containing protein); SFN57714.1 (Ca-activated chloride channel family protein); SFN57741.1 (Protein of unknown function DUF58); SFN57772.1 (MoxR-like ATPase); SFN57800.1 (Hypothetical protein); SFO77429.1 (Uncharacterized conserved protein, DUF885 familyt); SFO77450.1 (Threonine/homoserine/homoserine lactone efflux protein); SFO77496.1 (MoxR-like ATPase); SFO77518.1 (Protein of unknown function DUF58); SFO77542.1 (Ca-activated chloride channel family protein)
Mixed, incl. Hydroxyphenylpyruvate dioxygenase, HPPD, N-terminal , and Peptidase S1C: SFN57569.1 (DNA-binding transcriptional regulator, AcrR family); SFN57594.1 (4-hydroxyphenylpyruvate dioxygenase); SFN57625.1 (Signal transduction histidine kinase); SFN57653.1 (DNA-binding response regulator, OmpR family, contains REC and winged-h); SFN57682.1 (Trypsin-like peptidase domain-containing protein)
Mixed, incl. Aerotolerance regulator N-terminal, and Protein of unknown function DUF58: SFO77429.1 (Uncharacterized conserved protein, DUF885 familyt); SFO77450.1 (Threonine/homoserine/homoserine lactone efflux protein); SFO77496.1 (MoxR-like ATPase); SFO77518.1 (Protein of unknown function DUF58); SFO77542.1 (Ca-activated chloride channel family protein)
Mixed, incl. Protein-glutamine gamma-glutamyltransferase TgpA, N-terminal, and Protein of unknown function DUF58: SFN22632.1 (Transglutaminase-like superfamily protein); SFN22650.1 (Uncharacterized conserved protein, DUF58 family, contains vWF domain); SFN22667.1 (MoxR-like ATPase); SFN58953.1 (MoxR-like ATPase); SFN58982.1 (Uncharacterized conserved protein, DUF58 family, contains vWF domain); SFN59017.1 (Transglutaminase-like superfamily protein); SFQ41043.1 (Hypothetical protein); SFQ41065.1 (Hypothetical protein); SFQ41089.1 (MoxR-like ATPase); SFQ41109.1 (Uncharacterized conserved protein, DUF58 family, contains vWF domain); SFQ41134.1 (Transglutaminase-like superfamily protein); SFQ41154.1 (Hypothetical protein); SFQ41178.1 (Hypothetical protein); SFQ41200.1 (Hypothetical protein)
Mixed, incl. Transglutaminase/protease-like homologues, and Protein of unknown function DUF58: SFQ41043.1 (Hypothetical protein); SFQ41065.1 (Hypothetical protein); SFQ41089.1 (MoxR-like ATPase); SFQ41109.1 (Uncharacterized conserved protein, DUF58 family, contains vWF domain); SFQ41134.1 (Transglutaminase-like superfamily protein)
Protein-glutamine gamma-glutamyltransferase TgpA, N-terminal, and Protein of unknown function DUF58: SFN22632.1 (Transglutaminase-like superfamily protein); SFN22650.1 (Uncharacterized conserved protein, DUF58 family, contains vWF domain); SFN22667.1 (MoxR-like ATPase); SFN58953.1 (MoxR-like ATPase); SFN58982.1 (Uncharacterized conserved protein, DUF58 family, contains vWF domain); SFN59017.1 (Transglutaminase-like superfamily protein)
Mixed, incl. Cobaltochelatase activity, and ATPase, dynein-related, AAA domain: SFO89271.1 (PS-10 peptidase S37); SFP86597.1 (AAA domain (dynein-related subfamily)); SFP86624.1 (Predicted metal-dependent peptidase); SFP92246.1 (Hypothetical protein); SFP92273.1 (Hypothetical protein)
Mixed, incl. Acyl-CoA thioesterase, and Cytoplasmic vesicle membrane: SFN04470.1 (Hypothetical protein); SFN04447.1 (DNA-binding transcriptional regulator, HxlR family); SFN63069.1 (Hypothetical protein); SFN63098.1 (Hypothetical protein); SFN63325.1 (Hypothetical protein); SFN63357.1 (Hypothetical protein); SFN63389.1 (Hypothetical protein); SFO09542.1 (Syndecan 1/collagen, type V/XI/XXIV/XXVII, alpha); SFO49490.1 (Hypothetical protein); SFO49507.1 (acyl-CoA thioesterase-2); SFO57722.1 (acyl-CoA thioesterase-2); SFO57742.1 (Hypothetical protein); SFO53723.1 (Hypothetical protein); SFO67544.1 (Hypothetical protein); SFO67573.1 (Hypothetical protein); SFO67585.1 (acyl-CoA thioesterase-2); SFO77240.1 (Hypothetical protein); SFP07077.1 (Glyoxalase/Bleomycin resistance protein/Dioxygenase superfamily protei); SFP02408.1 (Suppressor of fused protein (SUFU)); SFP22092.1 (acyl-CoA thioesterase II); SFP45240.1 (Hypothetical protein)
Mostly uncharacterized, incl. Cytoplasmic vesicle membrane, and Suppressor of fused-like domain: SFN04470.1 (Hypothetical protein); SFN04447.1 (DNA-binding transcriptional regulator, HxlR family); SFN63069.1 (Hypothetical protein); SFN63098.1 (Hypothetical protein); SFN63325.1 (Hypothetical protein); SFN63357.1 (Hypothetical protein); SFN63389.1 (Hypothetical protein); SFO09542.1 (Syndecan 1/collagen, type V/XI/XXIV/XXVII, alpha); SFO53723.1 (Hypothetical protein); SFO77240.1 (Hypothetical protein); SFP07077.1 (Glyoxalase/Bleomycin resistance protein/Dioxygenase superfamily protei); SFP02408.1 (Suppressor of fused protein (SUFU)); SFP45240.1 (Hypothetical protein)
Mixed, incl. Suppressor of fused-like domain, and Glyoxalase-like domain: SFO09542.1 (Syndecan 1/collagen, type V/XI/XXIV/XXVII, alpha); SFO53723.1 (Hypothetical protein); SFO77240.1 (Hypothetical protein); SFP07077.1 (Glyoxalase/Bleomycin resistance protein/Dioxygenase superfamily protei); SFP02408.1 (Suppressor of fused protein (SUFU))
Uncharacterized: SFN63069.1 (Hypothetical protein); SFN63098.1 (Hypothetical protein); SFN63325.1 (Hypothetical protein); SFN63357.1 (Hypothetical protein); SFN63389.1 (Hypothetical protein); SFP45240.1 (Hypothetical protein)
Mixed, incl. mRNA binding, and Calcineurin-like phosphoesterase: SFO78281.1 (Pikromycin synthase); SFO78304.1 (Protein of unknown function); SFO78326.1 (Hypothetical protein); SFO78347.1 (FHA domain-containing protein); SFO78365.1 (Calcineurin-like phosphoesterase); SFO78386.1 (Probable F420-dependent oxidoreductase, Rv2161c family)
Acyl-CoA thioesterase: SFO49490.1 (Hypothetical protein); SFO49507.1 (acyl-CoA thioesterase-2); SFO57722.1 (acyl-CoA thioesterase-2); SFO67585.1 (acyl-CoA thioesterase-2); SFP22092.1 (acyl-CoA thioesterase II)
Mixed, incl. Membrane transport protein MMPL domain, and PAP2 superfamily: SFN05978.1 (Hypothetical protein); SFN06018.1 (Putative drug exporter of the RND superfamily); SFN06040.1 (Helix-turn-helix domain-containing protein); SFN06067.1 (Hypothetical protein); SFN06107.1 (Hypothetical protein); SFN06286.1 (DNA-binding transcriptional regulator, MarR family); SFN50350.1 (PAP2 superfamily protein); SFN66279.1 (PH domain-containing protein); SFN66347.1 (Putative drug exporter of the RND superfamily); SFN93307.1 (Putative drug exporter of the RND superfamily); SFO14039.1 (Predicted arabinose efflux permease, MFS family); SFO14065.1 (DNA-binding transcriptional regulator, MarR family); SFO16641.1 (Putative drug exporter of the RND superfamily); SFO22682.1 (Putative drug exporter of the RND superfamily); SFO23639.1 (Putative drug exporter of the RND superfamily); SFO36666.1 (Pimeloyl-ACP methyl ester carboxylesterase); SFO36683.1 (Predicted DNA-binding transcriptional regulator YafY, contains an HTH ); SFO36705.1 (Putative drug exporter of the RND superfamily); SFO37792.1 (Predicted arabinose efflux permease, MFS family); SFO31283.1 (Putative drug exporter of the RND superfamily); SFO48604.1 (PAP2 superfamily protein); SFO67964.1 (Hypothetical protein); SFO73203.1 (Putative drug exporter of the RND superfamily); SFO73228.1 (Hypothetical protein); SFO89341.1 (Hemoglobin); SFO89384.1 (Small conductance mechanosensitive channel); SFO89420.1 (Hypothetical protein); SFO92267.1 (Deazaflavin-dependent oxidoreductase, nitroreductase family); SFO92298.1 (MMPL family protein); SFO92328.1 (MMPL family protein); SFO92732.1 (Cytochrome c oxidase assembly factor CtaG); SFO92766.1 (Predicted membrane protein); SFO92793.1 (Hypothetical protein); SFP48561.1 (Sporadically distributed protein, TIGR04141 family); SFP58800.1 (Large conductance mechanosensitive channel); SFP58909.1 (Putative drug exporter of the RND superfamily); SFP58939.1 (Putative regulatory protein, FmdB family); SFP58975.1 (Cell volume regulation protein A); SFP56352.1 (Major Facilitator Superfamily protein); SFP65136.1 (Putative drug exporter of the RND superfamily); SFP65165.1 (RNA polymerase sigma-70 factor, ECF subfamily); SFP65194.1 (Iron complex transport system ATP-binding protein); SFP65226.1 (Hypothetical protein); SFP93080.1 (Arylsulfotransferase (ASST)); SFQ38120.1 (Putative drug exporter of the RND superfamily); SFQ38138.1 (Regulatory protein, tetR family); SFQ38157.1 (Na+/melibiose symporter); SFQ38180.1 (Hypothetical protein); SFQ42821.1 (PAP2 superfamily protein)
Mixed, incl. Membrane transport protein MMPL domain, and PAP2 superfamily: SFN05978.1 (Hypothetical protein); SFN06018.1 (Putative drug exporter of the RND superfamily); SFN06040.1 (Helix-turn-helix domain-containing protein); SFN06067.1 (Hypothetical protein); SFN06107.1 (Hypothetical protein); SFN06286.1 (DNA-binding transcriptional regulator, MarR family); SFN50350.1 (PAP2 superfamily protein); SFN66279.1 (PH domain-containing protein); SFN66347.1 (Putative drug exporter of the RND superfamily); SFN93307.1 (Putative drug exporter of the RND superfamily); SFO14039.1 (Predicted arabinose efflux permease, MFS family); SFO14065.1 (DNA-binding transcriptional regulator, MarR family); SFO16641.1 (Putative drug exporter of the RND superfamily); SFO22682.1 (Putative drug exporter of the RND superfamily); SFO23639.1 (Putative drug exporter of the RND superfamily); SFO36666.1 (Pimeloyl-ACP methyl ester carboxylesterase); SFO36683.1 (Predicted DNA-binding transcriptional regulator YafY, contains an HTH ); SFO36705.1 (Putative drug exporter of the RND superfamily); SFO37792.1 (Predicted arabinose efflux permease, MFS family); SFO31283.1 (Putative drug exporter of the RND superfamily); SFO48604.1 (PAP2 superfamily protein); SFO67964.1 (Hypothetical protein); SFO73203.1 (Putative drug exporter of the RND superfamily); SFO73228.1 (Hypothetical protein); SFO89341.1 (Hemoglobin); SFO89384.1 (Small conductance mechanosensitive channel); SFO89420.1 (Hypothetical protein); SFO92267.1 (Deazaflavin-dependent oxidoreductase, nitroreductase family); SFO92298.1 (MMPL family protein); SFO92328.1 (MMPL family protein); SFP48561.1 (Sporadically distributed protein, TIGR04141 family); SFP58800.1 (Large conductance mechanosensitive channel); SFP58909.1 (Putative drug exporter of the RND superfamily); SFP58939.1 (Putative regulatory protein, FmdB family); SFP58975.1 (Cell volume regulation protein A); SFP56352.1 (Major Facilitator Superfamily protein); SFP65136.1 (Putative drug exporter of the RND superfamily); SFP65165.1 (RNA polymerase sigma-70 factor, ECF subfamily); SFP93080.1 (Arylsulfotransferase (ASST)); SFQ38120.1 (Putative drug exporter of the RND superfamily); SFQ38138.1 (Regulatory protein, tetR family); SFQ38157.1 (Na+/melibiose symporter); SFQ38180.1 (Hypothetical protein); SFQ42821.1 (PAP2 superfamily protein)
Mixed, incl. Membrane transport protein MMPL domain, and PAP2 superfamily: SFN05978.1 (Hypothetical protein); SFN06018.1 (Putative drug exporter of the RND superfamily); SFN06040.1 (Helix-turn-helix domain-containing protein); SFN06067.1 (Hypothetical protein); SFN06107.1 (Hypothetical protein); SFN06286.1 (DNA-binding transcriptional regulator, MarR family); SFN50350.1 (PAP2 superfamily protein); SFN66279.1 (PH domain-containing protein); SFN66347.1 (Putative drug exporter of the RND superfamily); SFN93307.1 (Putative drug exporter of the RND superfamily); SFO14039.1 (Predicted arabinose efflux permease, MFS family); SFO14065.1 (DNA-binding transcriptional regulator, MarR family); SFO16641.1 (Putative drug exporter of the RND superfamily); SFO22682.1 (Putative drug exporter of the RND superfamily); SFO23639.1 (Putative drug exporter of the RND superfamily); SFO36666.1 (Pimeloyl-ACP methyl ester carboxylesterase); SFO36683.1 (Predicted DNA-binding transcriptional regulator YafY, contains an HTH ); SFO36705.1 (Putative drug exporter of the RND superfamily); SFO37792.1 (Predicted arabinose efflux permease, MFS family); SFO31283.1 (Putative drug exporter of the RND superfamily); SFO48604.1 (PAP2 superfamily protein); SFO67964.1 (Hypothetical protein); SFO73203.1 (Putative drug exporter of the RND superfamily); SFO73228.1 (Hypothetical protein); SFO92267.1 (Deazaflavin-dependent oxidoreductase, nitroreductase family); SFO92298.1 (MMPL family protein); SFO92328.1 (MMPL family protein); SFP48561.1 (Sporadically distributed protein, TIGR04141 family); SFP56352.1 (Major Facilitator Superfamily protein); SFP65136.1 (Putative drug exporter of the RND superfamily); SFP65165.1 (RNA polymerase sigma-70 factor, ECF subfamily); SFP93080.1 (Arylsulfotransferase (ASST)); SFQ38120.1 (Putative drug exporter of the RND superfamily); SFQ38138.1 (Regulatory protein, tetR family); SFQ38157.1 (Na+/melibiose symporter); SFQ38180.1 (Hypothetical protein); SFQ42821.1 (PAP2 superfamily protein)
Mixed, incl. Membrane transport protein MMPL domain, and PAP2 superfamily: SFN50350.1 (PAP2 superfamily protein); SFN66279.1 (PH domain-containing protein); SFN66347.1 (Putative drug exporter of the RND superfamily); SFN93307.1 (Putative drug exporter of the RND superfamily); SFO14039.1 (Predicted arabinose efflux permease, MFS family); SFO14065.1 (DNA-binding transcriptional regulator, MarR family); SFO16641.1 (Putative drug exporter of the RND superfamily); SFO22682.1 (Putative drug exporter of the RND superfamily); SFO23639.1 (Putative drug exporter of the RND superfamily); SFO36666.1 (Pimeloyl-ACP methyl ester carboxylesterase); SFO36683.1 (Predicted DNA-binding transcriptional regulator YafY, contains an HTH ); SFO36705.1 (Putative drug exporter of the RND superfamily); SFO37792.1 (Predicted arabinose efflux permease, MFS family); SFO31283.1 (Putative drug exporter of the RND superfamily); SFO48604.1 (PAP2 superfamily protein); SFO67964.1 (Hypothetical protein); SFO73203.1 (Putative drug exporter of the RND superfamily); SFO73228.1 (Hypothetical protein); SFO92267.1 (Deazaflavin-dependent oxidoreductase, nitroreductase family); SFO92298.1 (MMPL family protein); SFO92328.1 (MMPL family protein); SFP48561.1 (Sporadically distributed protein, TIGR04141 family); SFP56352.1 (Major Facilitator Superfamily protein); SFP65136.1 (Putative drug exporter of the RND superfamily); SFP65165.1 (RNA polymerase sigma-70 factor, ECF subfamily); SFP93080.1 (Arylsulfotransferase (ASST)); SFQ38120.1 (Putative drug exporter of the RND superfamily); SFQ38138.1 (Regulatory protein, tetR family); SFQ38157.1 (Na+/melibiose symporter); SFQ38180.1 (Hypothetical protein); SFQ42821.1 (PAP2 superfamily protein)
